X-linked Emery-Dreifuss muscular dystrophy 1
Mus musculus, Rat Genome Database disease ontology annotations

An Emery-Dreifuss muscular dystrophy that has material basis in an X-linked recessive mutation of EMD on chromosome Xq28.

Identifier: DOID:0070246
Synonyms: EDMD1; EMD1; Emery-Dreifuss muscular dystrophy 1; tardive muscular dystrophy, Dreifuss-Emery type, with contractures; X-linked scapuloperoneal syndrome
Parent terms: is a X-linked recessive disease; is a Emery-Dreifuss muscular dystrophy; is a Contracture
Evidence codes: ISO sequence orthology

Genes annotated directly (3):
- Emd (emerin): ISO from OMIM; ISO from ClinVar PMID:10323252; ISO from ClinVar PMID:10382909
- Lmna (lamin A): ISO from ClinVar PMID:10080180; ISO from ClinVar PMID:11102973
- Sun1 (Sad1 and UNC84 domain containing 1): ISO from ClinVar PMID:28492532
